Organism: Mycobacterium helveticum. Proteins placed by automatic annotation (unreviewed entries).

Sub-pathway: dimethylallyl diphosphate from (2E)-4-hydroxy-3-methylbutenyl diphosphate
Step 1 of 1: 4-hydroxy-3-methylbut-2-enyl diphosphate reductase (EC 1.17.7.4). Genes: ispH (FPZ47_14955, A0A557XPX3)
  dimethylallyl diphosphate + 2 oxidized [2Fe-2S]-[ferredoxin] + H2O = (2E)-4-hydroxy-3-methylbut-2-enyl diphosphate + 2 reduced [2Fe-2S]-[ferredoxin] + 2 H(+) [RHEA:24825]
  isopentenyl diphosphate + 2 oxidized [2Fe-2S]-[ferredoxin] + H2O = (2E)-4-hydroxy-3-methylbut-2-enyl diphosphate + 2 reduced [2Fe-2S]-[ferredoxin] + 2 H(+) [RHEA:24488]

Pathway: dimethylallyl diphosphate biosynthesis (isoprenoid biosynthesis) in Mycobacterium helveticum.
